Protein homeostasis > ubiquitin-proteasome system > membrane-associated protein degradation > chloroplast-associated protein degradation (CHLORAD)
Schrenkiella parvula, MapMan bin assignment (PLAZA 5.0)

Identifier: 19.2.4.3
Parent bin: Protein homeostasis > ubiquitin-proteasome system > membrane-associated protein degradation
Child terms with annotated genes: Protein homeostasis > ubiquitin-proteasome system > membrane-associated protein degradation > chloroplast-associated protein degradation (CHLORAD) > E3 ubiquitin protein ligase (SP1) (1); Protein homeostasis > ubiquitin-proteasome system > membrane-associated protein degradation > chloroplast-associated protein degradation (CHLORAD) > protein retrotranslocase (SP2) (1)

Protein homeostasis > ubiquitin-proteasome system > membrane-associated protein degradation > chloroplast-associated protein degradation (CHLORAD) > E3 ubiquitin protein ligase (SP1) (1):
Sp2g00790

Protein homeostasis > ubiquitin-proteasome system > membrane-associated protein degradation > chloroplast-associated protein degradation (CHLORAD) > protein retrotranslocase (SP2) (1):
Sp5g17200
